Pathway: Bacterial secretion system - Enterococcus raffinosus
KEGG pathway eraf03070
Organism: Enterococcus raffinosus (Prokaryotes > Bacteria > Bacilli > Enterococcus)
The steps and any description are KEGG's general ones. This genome's genes are matched to them by orthology.
Class: Environmental Information Processing > Membrane transport

Gram-negative bacteria secrete a wide range of proteins whose functions include biogenesis of organelles, such as pilli and flagella, nutrient acquisition, virulence, and efflux of drugs and other toxins. Six distinct secretion systems have been shown to mediate protein export through the inner and outer membranes of Gram-negative bacteria. These pathways are highly conserved throughout the Gram-negative bacterial species. In Gram-positive bacteria, secreted proteins are commonly translocated across the single membrane by the Sec pathway or the two-arginine (Tat) pathway.

## Genes
* secE (J9537_05170): preprotein translocase subunit SecE [K03073]
* secG (J9537_03530): preprotein translocase subunit SecG [K03075]
* secY (J9537_01435): preprotein translocase subunit SecY [K03076]
* yajC (J9537_01805): preprotein translocase subunit YajC [K03210]
* yajC (J9537_04375): preprotein translocase subunit YajC [K03210]
* yidC (J9537_04130): membrane protein insertase YidC [K03217]
* J9537_14765: membrane protein insertase YidC [K03217]
* secA (J9537_03705): preprotein translocase subunit SecA [K03070; EC 7.4.2.8]
* secA2 (J9537_16635): accessory Sec system translocase SecA2 [K03070; EC 7.4.2.8]
* ftsY (J9537_01555): signal recognition particle-docking protein FtsY [K03110]
* ffh (J9537_09380): signal recognition particle protein [K03106; EC 3.6.5.4]
